# Naphthalene degradation - Jeotgalibaca porci
KEGG pathway jpo00626
Organism: Jeotgalibaca porci (Prokaryotes > Bacteria > Bacilli > Jeotgalibaca)
Projected from a reference pathway through KEGG orthologs, so not all of it need apply to this organism.
Class: Metabolism > Xenobiotics biodegradation and metabolism

[Reactions]
1-Hydroxymethylnaphthalene => 1-Naphthaldehyde. 1-Hydroxymethylnaphthalene + NAD+ <=> 1-Naphthaldehyde + NADH + H+ (R06917, EC 1.1.1.1). Catalysed by acetaldehyde dehydrogenase / alcohol dehydrogenase: adhE (G7058_10735); alcohol dehydrogenase, propanol-preferring: adhP (G7058_00530).
(2-Naphthyl)methanol => 2-Naphthaldehyde. (2-Naphthyl)methanol + NAD+ <=> 2-Naphthaldehyde + NADH + H+ (R06927, EC 1.1.1.1). Catalysed by acetaldehyde dehydrogenase / alcohol dehydrogenase: adhE; alcohol dehydrogenase, propanol-preferring: adhP.
